One subsystem of EMBL GEMs Mycobacterium colombiense CECT 3035, a genome-scale metabolic model of Mycobacterium colombiense CECT 3035: 10 reactions and 2 genes.
The model file names no subsystems; reactions are grouped by the subsystem or pathway that their identifiers have in BiGG, VMH, KEGG or MetaCyc, so a group may be only a fragment of its pathway.

reaction | equation | compartment | EC | gene rule | PMID
FASm220 | 3 H+ + (S)-Methylmalonyl-CoA + 2 NADPH + Arachidic acid → CO2 + CoA + H2O + 2 NADP+ + Methyl behenic acid | cytosol | - | pks2 | -
FASm240 | 3 H+ + (S)-Methylmalonyl-CoA + 2 NADPH + Methyl behenic acid → CO2 + CoA + H2O + 2 NADP+ + Dimethyl lignoceric acid | cytosol | - | pks2 | -
FASm260 | 3 H+ + (S)-Methylmalonyl-CoA + 2 NADPH + Dimethyl lignoceric acid → CO2 + CoA + H2O + 2 NADP+ + Tri-methyl hexacosanoate | cytosol | - | pks2 | -
FASm280 | 3 H+ + (S)-Methylmalonyl-CoA + 2 NADPH + Tri-methyl hexacosanoate → CO2 + CoA + H2O + 2 NADP+ + Tetra-methyl octacosanoate | cytosol | - | pks2 | -
PDIMAS | 2 H+ + 2 Tetra-methyl octacosanoate + Phthiocerol A → 2 H2O + Phthiocerol dimycocerosate A (Mtb) | cytosol | - | MCOL_RS07505 | -
ARACHTA | Acyl carrier protein + Arachidyl coenzyme A ⇌ CoA + Eicosanoyl-ACP (n-C20:0) | cytosol | - | - | -
PREPTHS | 14 H+ + 2 Malonyl-CoA + 2 (S)-Methylmalonyl-CoA + 10 NADPH + Eicosanoyl-ACP (n-C20:0) → 2 CO2 + 4 CoA + 5 H2O + 10 NADP+ + Phthiocerol precursor bound ACP | cytosol | - | - | -
PREPHACPH | H2O + Phthiocerol precursor bound ACP → Acyl carrier protein + H+ + Phthiocerol precursor | cytosol | - | - | -
PHTHDLS | H+ + Phthiocerol precursor → CO2 + Phthiodolone | cytosol | - | - | -
PHTHS | S-Adenosyl-L-methionine + NADPH + Phthiodolone → S-Adenosyl-L-homocysteine + NADP+ + Phthiocerol A | cytosol | - | - | -

Genes: pks2, MCOL_RS07505

Subsystem: Membrane Metabolism